Pentose phosphate pathway - Mycoplasma capricolum subsp. capripneumoniae F38
KEGG pathway mcap00030
Organism: Mycoplasma capricolum subsp. capripneumoniae F38 (Prokaryotes > Bacteria > Mycoplasmatota > Mycoplasma)
Derived from the reference map by orthology, which does not show that the pathway is active here.
Class: Metabolism > Carbohydrate metabolism

[Pentose phosphate pathway (Pentose phosphate cycle) (module M00004, partly present)]
(1) beta-D-Glucose 6-phosphate => D-Glucono-1,5-lactone 6-phosphate. Reaction R02736 or R10907. No gene is listed for this step.
(2) D-Glucono-1,5-lactone 6-phosphate => 6-Phospho-D-gluconate. Reaction R02035. No gene is listed for this step.
(3) 6-Phospho-D-gluconate => D-Ribulose 5-phosphate. 6-Phospho-D-gluconate + NADP+ <=> D-Ribulose 5-phosphate + CO2 + NADPH + H+ (R01528, EC 1.1.1.44). Catalysed by 6-phosphogluconate dehydrogenase: gndA (MCCPF38_00551). Alternatively: 6-Phospho-D-gluconate + NAD+ <=> D-Ribulose 5-phosphate + CO2 + NADH + H+ (R10221, EC 1.1.1.343). Catalysed by 6-phosphogluconate dehydrogenase: gndA.
(4) D-Ribulose 5-phosphate <=> D-Xylulose 5-phosphate (R01529, EC 5.1.3.1). Catalysed by ribulose-phosphate 3-epimerase: alsE (MCCPF38_00671), rpe (MCCPF38_00326).
(5) From the product of step 3: D-Ribulose 5-phosphate <=> D-Ribose 5-phosphate. D-Ribose 5-phosphate <=> D-Ribulose 5-phosphate (R01056, EC 5.3.1.6). Catalysed by ribose 5-phosphate isomerase B: rpiB (MCCPF38_00096).
(6) D-Ribose 5-phosphate + D-Xylulose 5-phosphate <=> Sedoheptulose 7-phosphate + D-Glyceraldehyde 3-phosphate. Sedoheptulose 7-phosphate + D-Glyceraldehyde 3-phosphate <=> D-Ribose 5-phosphate + D-Xylulose 5-phosphate (R01641, EC 2.2.1.1). Catalysed by transketolase: tkt (MCCPF38_00696).
(7) Sedoheptulose 7-phosphate + D-Glyceraldehyde 3-phosphate <=> D-Erythrose 4-phosphate + D-Fructose 6-phosphate. Reaction R08575. No gene is listed for this step.
(8) D-Erythrose 4-phosphate + D-Xylulose 5-phosphate <=> D-Fructose 6-phosphate + D-Glyceraldehyde 3-phosphate. D-Fructose 6-phosphate + D-Glyceraldehyde 3-phosphate <=> D-Erythrose 4-phosphate + D-Xylulose 5-phosphate (R01067, EC 2.2.1.1). Catalysed by transketolase: tkt.
(9) D-Fructose 6-phosphate <=> alpha-D-Glucose 6-phosphate. alpha-D-Glucose 6-phosphate <=> D-Fructose 6-phosphate (R13199, EC 5.3.1.9). Catalysed by glucose-6-phosphate isomerase: pgi (MCCPF38_00556).
(10) alpha-D-Glucose 6-phosphate <=> beta-D-Glucose 6-phosphate (R02739, EC 5.3.1.9). Catalysed by glucose-6-phosphate isomerase: pgi.

[Formaldehyde assimilation, ribulose monophosphate pathway (module M00345, partly present)]
(1) D-Ribulose 5-phosphate + Formaldehyde <=> D-arabino-Hex-3-ulose 6-phosphate. Reaction R05338. No gene is listed for this step.
(2) D-arabino-Hex-3-ulose 6-phosphate <=> D-Fructose 6-phosphate. Reaction R05339. No gene is listed for this step.
(3) D-Fructose 6-phosphate => D-Fructose 1,6-bisphosphate. ATP + D-Fructose 6-phosphate <=> ADP + D-Fructose 1,6-bisphosphate (R00756, EC 2.7.1.11). Catalysed by 6-phosphofructokinase 1: pfkA (MCCPF38_00277).
(4) D-Fructose 1,6-bisphosphate <=> D-Glyceraldehyde 3-phosphate. D-Fructose 1,6-bisphosphate <=> Glycerone phosphate + D-Glyceraldehyde 3-phosphate (R01068, EC 4.1.2.13). Catalysed by fructose-bisphosphate aldolase, class II: fba (MCCPF38_00164).

[Further reactions]
- D-Ribose 5-phosphate <=> 5-Phospho-alpha-D-ribose 1-diphosphate. ATP + D-Ribose 5-phosphate <=> AMP + 5-Phospho-alpha-D-ribose 1-diphosphate (R01049, EC 2.7.6.1). Catalysed by ribose-phosphate pyrophosphokinase: prs (MCCPF38_00127).
- D-Glyceraldehyde 3-phosphate => 3-Phospho-D-glycerate. D-Glyceraldehyde 3-phosphate + NADP+ + H2O <=> 3-Phospho-D-glycerate + NADPH + H+ (R01058, EC 1.2.1.9). Catalysed by glyceraldehyde-3-phosphate dehydrogenase (NADP+): gapN (MCCPF38_00552).
- alpha-D-Glucose 6-phosphate <=> beta-D-Fructose 6-phosphate (R02740, EC 5.3.1.9). Catalysed by glucose-6-phosphate isomerase: pgi.
- alpha-D-Ribose 1-phosphate <=> D-Ribose 5-phosphate (R01057, EC 5.4.2.2). Catalysed by phosphoglucomutase: pgcA (MCCPF38_00884).
- 2-Deoxy-D-ribose 5-phosphate <=> D-Glyceraldehyde 3-phosphate. 2-Deoxy-D-ribose 5-phosphate <=> D-Glyceraldehyde 3-phosphate + Acetaldehyde (R01066, EC 4.1.2.4). Catalysed by deoxyribose-phosphate aldolase: deoC1 (MCCPF38_00883).

[Modules complete in this genome]
- PRPP biosynthesis, ribose-5P => PRPP (M00005)
